One subsystem of EMBL GEMs Algoriphagus marincola DSM 16067, a genome-scale metabolic model of Algoriphagus marincola DSM 16067: 47 reactions and 28 genes.
The model file names no subsystems; reactions are grouped by the subsystem or pathway that their identifiers have in BiGG, VMH, KEGG or MetaCyc, so a group may be only a fragment of its pathway.

1. 4-hydroxy-L-threonine transport
   4-Hydroxy-L-threonine [extracellular space] <=> 4-Hydroxy-L-threonine [periplasm]
   Genes: WP_035483994.1

2. Agmatine/putrescine antiporter (periplasm)
   Putrescine [cytosol] + Agmatine [periplasm] <=> Agmatine [cytosol] + Putrescine [periplasm]
   Genes: WP_026946252.1

3. L-arabinose transport via proton symport
   L-Arabinose [extracellular space] + H+ [extracellular space] <=> L-Arabinose [cytosol] + H+ [cytosol]
   Genes: WP_026946618.1

4. Cadminum transport out via antiport
   Cadmium [cytosol] + H+ [extracellular space] + Potassium [extracellular space] => H+ [cytosol] + Potassium [cytosol] + Cadmium [extracellular space]
   Genes: WP_026946746.1

5. Citrate transport in via Ni complex
   Citrate [extracellular space] + H+ [extracellular space] + Nickel [extracellular space] => Citrate [cytosol] + H+ [cytosol] + Nickel [cytosol]

6. Citrate transport in via Ca complex
   Calcium [extracellular space] + Citrate [extracellular space] + H+ [extracellular space] => Calcium [cytosol] + Citrate [cytosol] + H+ [cytosol]
   Genes: WP_026945559.1

7. Cobalt (Co+2) transport via diffusion (extracellular to cytoplasm)
   Co2+ [cytosol] <=> Co2+ [extracellular space]
   Genes: WP_051260777.1

8. Copper export via ATPase, EC 3.6.3.4
   ATP [cytosol] + Cu2+ [cytosol] + H2O [cytosol] => ADP [cytosol] + H+ [cytosol] + Phosphate [cytosol] + Cu2+ [extracellular space]
   Genes: WP_026945841.1

9. Cytidine transport in via proton symport
   Cytidine [extracellular space] + H+ [extracellular space] => Cytidine [cytosol] + H+ [cytosol]
   Genes: WP_026946476.1

10. D-alanine transport via proton symport
   D-Alanine [extracellular space] + H+ [extracellular space] <=> D-Alanine [cytosol] + H+ [cytosol]
   Genes: WP_026945726.1

11. Dodecanoate transport via proton symport
   Dodecanoate (n-C12:0) [periplasm] + H+ [periplasm] => Dodecanoate (n-C12:0) [cytosol] + H+ [cytosol]
   Genes: WP_035483710.1

12. D-serine transport via proton symport
   H+ [extracellular space] + D-Serine [extracellular space] <=> H+ [cytosol] + D-Serine [cytosol]
   Genes: WP_026945726.1

13. Iron (II) transport via ABC system
   ATP [cytosol] + H2O [cytosol] + Fe2+ [extracellular space] => ADP [cytosol] + Fe2+ [cytosol] + H+ [cytosol] + Phosphate [cytosol]
   Genes: WP_026946544.1 or WP_026947831.1

14. D-fructose transport in via proton symport (periplasm)
   D-Fructose [periplasm] + H+ [periplasm] => D-Fructose [cytosol] + H+ [cytosol]
   Genes: WP_026946618.1

15. D galactose transport in via proton symport
   D-Galactose [extracellular space] + H+ [extracellular space] => D-Galactose [cytosol] + H+ [cytosol]
   Genes: WP_026946618.1

16. Galactitol transport via PEP:Pyr PTS
   Phosphoenolpyruvate [cytosol] + Galactitol [extracellular space] => Galactitol 1-phosphate [cytosol] + Pyruvate [cytosol]

17. D-gluconate transport via proton symport, reversible
   D-Gluconate [extracellular space] + H+ [extracellular space] <=> D-Gluconate [cytosol] + H+ [cytosol]
   Genes: WP_026947740.1

18. Glucan transport via ATP transporter
   ATP [cytosol] + H2O [cytosol] + Beta-1,3/1,4-glucan (Barley, n=6, Glc beta1->3,4 Glc) [extracellular space] => ADP [cytosol] + H+ [cytosol] + Phosphate [cytosol] + Beta-1,3/1,4-glucan (Barley, n=6, Glc beta1->3,4 Glc) [cytosol]

19. Glucan transport via ATP transporter
   ATP [cytosol] + H2O [cytosol] + Beta-1,3/1,4-glucan (Barley, n=4, Glc beta1->3,4 Glc) [extracellular space] => ADP [cytosol] + H+ [cytosol] + Phosphate [cytosol] + Beta-1,3/1,4-glucan (Barley, n=4, Glc beta1->3,4 Glc) [cytosol]

20. L glutamate transport via proton symport  reversible
   L-Glutamate [extracellular space] + H+ [extracellular space] <=> L-Glutamate [cytosol] + H+ [cytosol]
   Genes: WP_026946690.1

21. Na+/glutamate symport
   L-Glutamate [extracellular space] + Sodium [extracellular space] => L-Glutamate [cytosol] + Sodium [cytosol]
   Genes: WP_026946690.1

22. Glycine betaine transport via proton symport, reversible
   Glycine betaine [extracellular space] + H+ [extracellular space] <=> Glycine betaine [cytosol] + H+ [cytosol]
   Genes: WP_026945669.1

23. Glycerol transport via uniport (facilitated diffusion)
   Glycerol [extracellular space] => Glycerol [cytosol]
   Genes: WP_026947661.1

24. Hexadecanoate transport via proton symport
   H+ [periplasm] + Hexadecanoate (n-C16:0) [periplasm] => H+ [cytosol] + Hexadecanoate (n-C16:0) [cytosol]
   Genes: WP_026947947.1

25. Hexanesulfonate transport via ABC system
   ATP [cytosol] + H2O [cytosol] + Hexanesulfonate [extracellular space] => ADP [cytosol] + H+ [cytosol] + Phosphate [cytosol] + Hexanesulfonate [cytosol]

26. Inositol transport in via proton symport
   H+ [extracellular space] + Myo-Inositol [extracellular space] <=> H+ [cytosol] + Myo-Inositol [cytosol]

27. Potassium transport via uniport (facilitated diffusion)
   Potassium [extracellular space] => Potassium [cytosol]
   Genes: WP_026946770.1

28. Malate HNa lactate antiporter
   L-Lactate [cytosol] + Sodium [cytosol] + 2 H+ [extracellular space] + L-Malate [extracellular space] => 2 H+ [cytosol] + L-Malate [cytosol] + L-Lactate [extracellular space] + Sodium [extracellular space]
   Genes: WP_026945365.1

29. Magnesium transport in/out via permease (no H+)
   Magnesium [extracellular space] => Magnesium [cytosol]
   Genes: WP_026945938.1 or WP_051260777.1

30. Manganese transport via ABC system, EC 3.6.3.35
   ATP [cytosol] + H2O [cytosol] + Mn2+ [extracellular space] => ADP [cytosol] + H+ [cytosol] + Mn2+ [cytosol] + Phosphate [cytosol]
   Genes: WP_026946461.1 and WP_026946462.1 and WP_026946463.1 and WP_035483721.1

31. Manganese transport in via proton symport
   H+ [extracellular space] + Mn2+ [extracellular space] => H+ [cytosol] + Mn2+ [cytosol]
   Genes: WP_081701430.1

32. Ammonia ireversible transport (periplasm)
   H+ [periplasm] + Ammonium [periplasm] => H+ [cytosol] + Ammonium [cytosol]
   Genes: WP_026948116.1

33. O-antigen unit (O5) translocase
   H+ [periplasm] + Undecaprenyl diphosphate galactose-rhamnose-mannose-abequose-acetyl [cytosol] => H+ [cytosol] + Undecaprenyl diphosphate galactose-rhamnose-mannose-abequose-acetyl [periplasm]

34. O-antigen unit (O5) translocase
   Undecaprenyl diphosphate galactose-rhamnose-mannose-abequose-acetyl [periplasm] => Undecaprenyl diphosphate galactose-rhamnose-mannose-abequose-acetyl [extracellular space]

35. Octadecanoate transport via proton symport
   H+ [periplasm] + Octadecanoate (n-C18:0) [periplasm] => H+ [cytosol] + Octadecanoate (n-C18:0) [cytosol]

36. Octadecenoate transport via proton symport
   H+ [periplasm] + Octadecenoate (n-C18:1) [periplasm] => H+ [cytosol] + Octadecenoate (n-C18:1) [cytosol]

37. Pdima translocase
   Phthiocerol dimycocerosate A (Mtb) [cytosol] => Phthiocerol dimycocerosate A (Mtb) [extracellular space]

38. Phosphate transport in/out via three Na+ symporter
   3 Sodium [extracellular space] + Phosphate [extracellular space] => 3 Sodium [cytosol] + Phosphate [cytosol]
   Genes: WP_051260675.1

39. Sulfate transport in via proton symport
   H+ [extracellular space] + Sulfate [extracellular space] => H+ [cytosol] + Sulfate [cytosol]
   Genes: WP_026946769.1

40. Spermidine transport via ABC system, EC 3.6.3.31
   ATP [cytosol] + H2O [cytosol] + Spermidine [extracellular space] => ADP [cytosol] + H+ [cytosol] + Phosphate [cytosol] + Spermidine [cytosol]

41. Sulfur diffusion
   Sulfur [extracellular space] <=> Sulfur [cytosol]
   Genes: none (spontaneous)

42. Thymidine transport in via proton symport
   H+ [extracellular space] + Thymidine [extracellular space] => H+ [cytosol] + Thymidine [cytosol]
   Genes: WP_026946476.1

43. Tetradecanoate transport via proton symport
   H+ [periplasm] + Tetradecanoate (n-C14:0) [periplasm] => H+ [cytosol] + Tetradecanoate (n-C14:0) [cytosol]
   Genes: WP_035483710.1

44. Oligo-xylan ABC transport
   ATP [cytosol] + H2O [cytosol] + Xylan (4 backbone units, 1 glcur side chain) [extracellular space] => ADP [cytosol] + H+ [cytosol] + Phosphate [cytosol] + Xylan (4 backbone units, 1 glcur side chain) [cytosol]

45. D-xylose transport in via proton symport
   H+ [extracellular space] + D-Xylose [extracellular space] => H+ [cytosol] + D-Xylose [cytosol]
   Genes: WP_026946618.1

46. Citrate transport in via Zn complex
   Citrate [extracellular space] + H+ [extracellular space] + Zinc [extracellular space] => Citrate [cytosol] + H+ [cytosol] + Zinc [cytosol]

47. Zinc transport out via antiport
   Zinc [cytosol] + H+ [extracellular space] + Potassium [extracellular space] => H+ [cytosol] + Potassium [cytosol] + Zinc [extracellular space]
   Genes: WP_026946746.1

Subsystem: Transport